One subsystem of EMBL GEMs Kitasatospora azatica KCTC 9699, a genome-scale metabolic model of Kitasatospora azatica KCTC 9699: 4 reactions and 1 gene.
The model file names no subsystems; reactions are grouped by the subsystem or pathway that their identifiers have in BiGG, VMH, KEGG or MetaCyc, so a group may be only a fragment of its pathway.

1. 3  nucleotidase  3  AMP, EC 3.1.3.6
   H2O + 3'-AMP => Adenosine + Phosphate  (cytosol)
   Genes: WP_035850345.1

2. 3  nucleotidase  3  UMP, EC 3.1.3.6
   H2O + 3'-UMP => Phosphate + Uridine  (cytosol)
   Genes: WP_035850345.1

3. 3  nucleotidase  3  cMP, EC 3.1.3.6
   H2O + 3'-cmp => Cytidine + Phosphate  (cytosol)
   Genes: WP_035850345.1

4. 3  nucleotidase  guanosine 3  phosphate, EC 3.1.3.6
   H2O + 3'-GMP => Guanosine + Phosphate  (cytosol)
   Genes: WP_035850345.1

Subsystem: Nucleotides and nucleic acids